Terpenoid backbone biosynthesis - Candidatus Methanomassiliicoccus intestinalis Issoire-Mx1
KEGG pathway mer00900
Organism: Candidatus Methanomassiliicoccus intestinalis Issoire-Mx1 (Prokaryotes > Archaea > Thermoplasmatota > Methanomassiliicoccus)
The steps and any description are KEGG's general ones. This genome's genes are matched to them by orthology.
Class: Metabolism > Metabolism of terpenoids and polyketides

Terpenoids, also known as isoprenoids, are a large class of natural products consisting of isoprene (C5) units. There are two biosynthetic pathways, the mevalonate pathway and the non-mevalonate pathway or the MEP/DOXP pathway, for the terpenoid building blocks: isopentenyl diphosphate (IPP) and dimethylallyl diphosphate (DMAPP). The action of prenyltransferases then generates higher-order building blocks: geranyl diphosphate (GPP), farsenyl diphosphate (FPP), and geranylgeranyl diphosphate (GGPP), which are the precursors of monoterpenoids (C10), sesquiterpenoids (C15), and diterpenoids (C20), respectively. Condensation of these building blocks gives rise to the precursors of sterols (C30) and carotenoids (C40). The MEP/DOXP pathway is absent in higher animals and fungi, but in green plants the MEP/DOXP and mevalonate pathways co-exist in separate cellular compartments. The MEP/DOXP pathway, operating in the plastids, is responsible for the formation of essential oil monoterpenes and linalyl acetate, some sesquiterpenes, diterpenes, and carotenoids and phytol. The mevalonate pathway, operating in the cytosol, gives rise to triterpenes, sterols, and most sesquiterpenes.

## C5 isoprenoid biosynthesis, mevalonate pathway, archaea (module M00849, complete in this genome)
(1) Acetyl-CoA <=> Acetoacetyl-CoA. 2 Acetyl-CoA <=> CoA + Acetoacetyl-CoA (R00238, EC 2.3.1.9). Catalysed by acetyl-CoA C-acetyltransferase: MMINT_15350, MMINT_19440.
(2) Acetoacetyl-CoA + Acetyl-CoA => (S)-3-Hydroxy-3-methylglutaryl-CoA. (S)-3-Hydroxy-3-methylglutaryl-CoA + CoA <=> Acetyl-CoA + H2O + Acetoacetyl-CoA (R01978, EC 2.3.3.10). Catalysed by hydroxymethylglutaryl-CoA synthase: MMINT_15360.
(3) (S)-3-Hydroxy-3-methylglutaryl-CoA => (R)-Mevalonate. (R)-Mevalonate + CoA + 2 NADP+ <=> (S)-3-Hydroxy-3-methylglutaryl-CoA + 2 NADPH + 2 H+ (R02082, EC 1.1.1.34). Catalysed by hydroxymethylglutaryl-CoA reductase (NADPH): MMINT_08450.
(4) (R)-Mevalonate => (R)-5-Phosphomevalonate. ATP + (R)-Mevalonate <=> ADP + (R)-5-Phosphomevalonate (R02245, EC 2.7.1.36). Catalysed by mevalonate kinase: MMINT_13160.
(5) (R)-5-Phosphomevalonate => trans-Anhydromevalonate 5-phosphate. (R)-5-Phosphomevalonate <=> trans-Anhydromevalonate 5-phosphate + H2O (R12894, EC 4.2.1.182). Catalysed by phosphomecalonate degydratase small subunit: MMINT_07320; phosphomecalonate degydratase large subunit: MMINT_07310.
(6) trans-Anhydromevalonate 5-phosphate => Isopentenyl phosphate. trans-Anhydromevalonate 5-phosphate <=> Isopentenyl phosphate + CO2 (R12895, EC 4.1.1.126). Catalysed by flavin prenyltransferase: MMINT_11460; anhydromevalonate phosphate decarboxylase: MMINT_12400.
(7) From the product of step 3: (R)-Mevalonate => (R)-Mevalonate 3-phosphate. Reaction R10779. No gene is listed for this step.
(8) (R)-Mevalonate 3-phosphate => (R)-Mevalonate 3,5-bisphosphate. Reaction R10780. No gene is listed for this step.
(9) (R)-Mevalonate 3,5-bisphosphate => Isopentenyl phosphate. Reaction R10781. No gene is listed for this step.
(10) Isopentenyl phosphate => Isopentenyl diphosphate. ATP + Isopentenyl phosphate <=> ADP + Isopentenyl diphosphate (R10093, EC 2.7.4.26). Catalysed by isopentenyl phosphate kinase: MMINT_05450.
(11) Isopentenyl diphosphate <=> Dimethylallyl diphosphate (R01123, EC 5.3.3.2). Catalysed by isopentenyl-diphosphate Delta-isomerase: MMINT_05440.

## C10-C20 isoprenoid biosynthesis, bacteria (module M00364, complete in this genome)
(1) Dimethylallyl diphosphate + Isopentenyl diphosphate => Geranyl diphosphate. Dimethylallyl diphosphate + Isopentenyl diphosphate <=> Diphosphate + Geranyl diphosphate (R01658, EC 2.5.1.1). Catalysed by geranylgeranyl diphosphate synthase, type I: MMINT_05430.
(2) Geranyl diphosphate + Isopentenyl diphosphate => trans,trans-Farnesyl diphosphate. Geranyl diphosphate + Isopentenyl diphosphate <=> Diphosphate + trans,trans-Farnesyl diphosphate (R02003, EC 2.5.1.10). Catalysed by geranylgeranyl diphosphate synthase, type I: MMINT_05430.
(3) trans,trans-Farnesyl diphosphate + Isopentenyl diphosphate => Geranylgeranyl diphosphate. trans,trans-Farnesyl diphosphate + Isopentenyl diphosphate <=> Diphosphate + Geranylgeranyl diphosphate (R02061, EC 2.5.1.29). Catalysed by geranylgeranyl diphosphate synthase, type I: MMINT_05430.

## Further reactions
- trans,trans-Farnesyl diphosphate => all-trans-Octaprenyl diphosphate. trans,trans-Farnesyl diphosphate + 5 Isopentenyl diphosphate <=> all-trans-Octaprenyl diphosphate + 5 Diphosphate (R09248, EC 2.5.1.90). Catalysed by octaprenyl-diphosphate synthase: MMINT_02120.
- Geranylgeranyl diphosphate => tritrans,heptacis-Undecaprenyl diphosphate. Geranylgeranyl diphosphate + 7 Isopentenyl diphosphate <=> 7 Diphosphate + tritrans,heptacis-Undecaprenyl diphosphate (R09730, EC 2.5.1.89). Catalysed by tritrans,polycis-undecaprenyl-diphosphate synthase [geranylgeranyl-diphosphate specific]: MMINT_01960.

## Modules complete in this genome
- C10-C20 isoprenoid biosynthesis, bacteria (M00364)
- C10-C20 isoprenoid biosynthesis, archaea (M00365)
- C5 isoprenoid biosynthesis, mevalonate pathway, archaea (M00849)
